Organism: Butyricicoccus porcorum. Proteins placed by automatic annotation (unreviewed entries).

Sub-pathway: 5-aminolevulinate from L-glutamyl-tRNA(Glu)
Step 1 of 2: glutamyl-tRNA reductase (EC 1.2.1.70). Genes: hemA (CBW42_10035, A0A252F2W6)
  (S)-4-amino-5-oxopentanoate + tRNA(Glu) + NADP(+) = L-glutamyl-tRNA(Glu) + NADPH + H(+) [RHEA:12344]
Step 2 of 2: glutamate-1-semialdehyde 2,1-aminomutase (EC 5.4.3.8). Genes: hemL (CBW42_10010, A0A252F2P5)
  (S)-4-amino-5-oxopentanoate = 5-aminolevulinate [RHEA:14265]

Sub-pathway: coproporphyrinogen-III from 5-aminolevulinate
Step 1 of 4: porphobilinogen synthase (EC 4.2.1.24). Genes: CBW42_13500 (A0A252F0R9), CBW42_02510 (A0A252F6S9)
  2 5-aminolevulinate = porphobilinogen + 2 H2O + H(+) [RHEA:24064]

Pathway: protoporphyrin-IX biosynthesis (porphyrin-containing compound metabolism) in Butyricicoccus porcorum.
